# Autophagy - yeast - Cryptococcus decagattii
KEGG pathway cdec04138
Organism: Cryptococcus decagattii (Eukaryotes > Fungi > Basidiomycetes > Tremellomycetes)
Genes are placed on KEGG's reference pathway by orthology. The organism may not use every step.
Class: Cellular Processes > Transport and catabolism

## Interactions and regulation (reference wiring, genes placed by orthology)
  IAS62_003433/IAS62_005276 activates IAS62_002040/IAS62_002397.
  IAS62_002040/IAS62_002397 indirectly inhibits IAS62_000765 and IAS62_001654 by phosphorylation.
  IAS62_001654 activates IAS62_005167 and IAS62_000765.
  IAS62_000765 activates IAS62_005167 and IAS62_003119 by phosphorylation.
  IAS62_003119 activates IAS62_005167 and IAS62_004450.
  IAS62_005167 binds IAS62_006066 and IAS62_005187.
  IAS62_005167 activates IAS62_004450.
  IAS62_000474 binds IAS62_004098.
  IAS62_005892 binds IAS62_004098.
  The complex of IAS62_000765 + IAS62_004185 + IAS62_003340 activates IAS62_004185 by phosphorylation.
  IAS62_004185 indirectly activates IAS62_000765.
  IAS62_002432 group (IAS62_002432, IAS62_005208, IAS62_003409, IAS62_000393, IAS62_005280, IAS62_003824, IAS62_004289) activates IAS62_005187.
  IAS62_001555/IAS62_001690 inhibits the complex of IAS62_000474 + IAS62_004098 + IAS62_005892.
  The complex of IAS62_000474 + IAS62_004098 + IAS62_005892 activates IAS62_006454 by phosphorylation.
  The complex of IAS62_000474 + IAS62_004098 + IAS62_005892 inhibits IAS62_001654 by phosphorylation.
  IAS62_006454 inhibits IAS62_006158 and IAS62_000896.
  IAS62_006158 inhibits IAS62_002040/IAS62_002397 by phosphorylation.
  The complex of IAS62_005824 + IAS62_006176 + IAS62_000474 + IAS62_004098 + IAS62_005892 inhibits IAS62_005824 by phosphorylation.
  IAS62_005824 activates IAS62_006176 by phosphorylation.
  The complex of IAS62_003393 + IAS62_000474 + IAS62_004098 + IAS62_005892 + IAS62_004370 activates IAS62_003393 by phosphorylation.
  IAS62_003393 activates IAS62_004370.
  IAS62_004370 indirectly inhibits IAS62_000765 by dephosphorylation.
  IAS62_005334 inhibits IAS62_003393.
  IAS62_001264 binds IAS62_002072.
  IAS62_002072 activates 1-Phosphatidyl-D-myo-inositol by phosphorylation.
  IAS62_005965 indirectly inhibits 1-Phosphatidyl-1D-myo-inositol 3-phosphate.
  1-Phosphatidyl-1D-myo-inositol 3-phosphate activates IAS62_004450.
  IAS62_004897 activates IAS62_002072.
  IAS62_002046 activates 1-Phosphatidyl-1D-myo-inositol 3-phosphate by dephosphorylation.
  IAS62_001020 indirectly inhibits 1-Phosphatidyl-1D-myo-inositol 3-phosphate.
  IAS62_006183 activates IAS62_004423 and IAS62_001616.
  IAS62_005981 binds IAS62_004423.
  The complex of IAS62_004423 + IAS62_005981 indirectly activates IAS62_001616.
  The complex of IAS62_004423 + IAS62_005981 activates IAS62_004770.
  IAS62_004770 activates IAS62_001616.
  IAS62_004881 activates IAS62_001616.
  IAS62_004881 inhibits the complex of Phosphatidylethanolamine + IAS62_001616.

## Genes
  IAS62_001555 (89988330): serine palmitoyltransferase [K00654; EC 2.3.1.50]
  IAS62_001690 (89988464): serine palmitoyltransferase [K00654; EC 2.3.1.50]
  IAS62_002072 (89988846): phosphatidylinositol 3-kinase [K00914; EC 2.7.1.137]
  IAS62_005965 (89992734): inositol-polyphosphate multikinase [K00915; EC 2.7.1.140, 2.7.1.151]
  IAS62_000064 (89986840): cerevisin [K01336; EC 3.4.21.48, 3.4.21.-]
  IAS62_006176 (89992945): translation initiation factor 2 subunit 1 [K03237]
  IAS62_002040 (89988814): protein kinase A [K04345; EC 2.7.11.11]
  IAS62_002397 (89989170): protein kinase A [K04345; EC 2.7.11.11]
  IAS62_004370 (89991142): serine/threonine-protein phosphatase 2A catalytic subunit [K04382; EC 3.1.3.16]
  IAS62_006158 (89992927): mitogen-activated protein kinase 7 [K04464; EC 2.7.11.24]
  IAS62_003409 (89990181): actin related protein 2/3 complex, subunit 5 [K05754]
  IAS62_000393 (89987169): actin related protein 2/3 complex, subunit 4 [K05755]
  IAS62_005280 (89992050): actin related protein 2/3 complex, subunit 3 [K05756]
  IAS62_003824 (89990596): actin related protein 2/3 complex, subunit 1A/1B [K05757]
  IAS62_004289 (89991061): actin related protein 2/3 complex, subunit 2 [K05758]
  IAS62_004143 (89990915): vesicle-fusing ATPase [K06027; EC 3.6.4.6]
  IAS62_006208 (89992977): negative regulator of the PHO system [K06655; EC 2.7.11.22]
  IAS62_003764 (89990536): MFS transporter, UMF1 family [K06902]
  IAS62_004098 (89990870): serine/threonine-protein kinase mTOR [K07203; EC 2.7.11.1]
  IAS62_000474 (89987250): regulatory associated protein of mTOR [K07204]
  IAS62_001020 (89987795): inositol-hexakisphosphate 5-kinase [K07756; EC 2.7.4.21]
  IAS62_003433 (89990205): GTPase KRas [K07827]
  IAS62_005276 (89992046): GTPase KRas [K07827]
  IAS62_004794 (89991565): Ras-related protein Rab-7A [K07897; EC 3.6.5.2]
  IAS62_005892 (89992661): target of rapamycin complex subunit LST8 [K08266]
  IAS62_000765 (89987541): serine/threonine-protein kinase ULK2 [K08269; EC 2.7.11.1]
  IAS62_005187 (89991957): autophagy-related protein 11 [K08330]
  IAS62_001654 (89988428): autophagy-related protein 13 [K08331]
  IAS62_004897 (89991668): phosphoinositide-3-kinase, regulatory subunit 4 [K08333; EC 2.7.11.1]
  IAS62_001264 (89988039): beclin [K08334]
  IAS62_004423 (89991195): ubiquitin-like protein ATG12 [K08336]
  IAS62_006183 (89992952): ubiquitin-like modifier-activating enzyme ATG7 [K08337]
  IAS62_005981 (89992750): autophagy-related protein 5 [K08339]
  IAS62_001616 (89988390): GABA(A) receptor-associated protein [K08341]
  IAS62_004881 (89991652): cysteine protease ATG4 [K08342; EC 3.4.22.-]
  IAS62_004770 (89991541): ubiquitin-like-conjugating enzyme ATG3 [K08343]
  IAS62_002845 (89989618): vesicle transport through interaction with t-SNAREs 1 [K08493]
  IAS62_004893 (89991664): uncharacterized protein [K08502]
  IAS62_004827 (89991598): synaptobrevin homolog YKT6 [K08516]
  IAS62_003182 (89989955): vacuolar protein sorting-associated protein 45 [K12479]
  IAS62_004185 (89990957): carbon catabolite-derepressing protein kinase [K12761; EC 2.7.11.1]
  IAS62_000896 (89987671): serine/threonine-protein kinase RIM15 [K12767; EC 2.7.11.36]
  IAS62_005110 (89991880): solute carrier family 36 (proton-coupled amino acid transporter) [K14209]
  IAS62_006061 (89992830): alpha-soluble NSF attachment protein [K15296]
  IAS62_005824 (89992593): eukaryotic translation initiation factor 2-alpha kinase 4 [K16196; EC 2.7.11.1]
  IAS62_002432 (89989205): actin-related protein 2 [K17260]
  IAS62_003393 (89990165): immunoglobulin-binding protein 1 [K17606]
  IAS62_005334 (89992104): type 2A phosphatase activator TIP41 [K17607]
  IAS62_001436 (89988211): lipase ATG15 [K17900; EC 3.1.1.3]
  IAS62_003119 (89989892): autophagy-related protein 2 [K17906]
  IAS62_005167 (89991937): autophagy-related protein 9 [K17907]
  IAS62_004450 (89991222): autophagy-related protein 18 [K17908]
  IAS62_002046 (89988820): myotubularin-related protein 6/7/8 [K18083; EC 3.1.3.64, 3.1.3.95]
  IAS62_005208 (89991978): actin-related protein 3 [K18584]
  IAS62_006454 (89993222): serine/threonine protein kinase SCH9 [K19800; EC 2.7.11.1]
  IAS62_003516 (89990288): vacuolar protein sorting-associated protein 3 [K20177]
  IAS62_004065 (89990837): vacuolar protein sorting-associated protein 8 [K20178]
  IAS62_006388 (89993156): vacuolar protein sorting-associated protein 11 [K20179]
  IAS62_003115 (89989888): vacuolar protein sorting-associated protein 16 [K20180]
  IAS62_001428 (89988203): vacuolar protein sorting-associated protein 18 [K20181]
  IAS62_004548 (89991320): vacuolar protein sorting-associated protein 33A [K20182]
  IAS62_005711 (89992481): Vam6/Vps39-like protein vacuolar protein sorting-associated protein 39 [K20183]
  IAS62_002529 (89989302): vacuolar protein sorting-associated protein 41 [K20184]
  IAS62_000561 (89987337): vacuolar fusion protein MON1 [K20195]
  IAS62_006066 (89992835): autophagy-related protein 27 [K21141]
  IAS62_003340 (89990113): SNF1-activating kinase 1 [K21157; EC 2.7.11.1]
